# Nucleotide excision repair - Hoylesella buccalis
KEGG pathway pbuc03420
Organism: Hoylesella buccalis (Prokaryotes > Bacteria > Bacteroidota > Hoylesella)
Genes are placed on KEGG's reference pathway by orthology. The organism may not use every step.
Class: Genetic Information Processing > Replication and repair

[Genes]
  mfd (LK429_01805): transcription-repair coupling factor [K03723; EC 5.6.2.4]
  uvrA (LK429_12465): excinuclease ABC subunit UvrA [K03701]
  uvrA (LK429_13375): excinuclease ABC subunit UvrA [K03701]
  uvrB (LK429_00600): excinuclease ABC subunit UvrB [K03702]
  uvrC (LK429_04080): excinuclease ABC subunit UvrC [K03703]
  LK429_11265: UvrD-helicase domain-containing protein [K03657; EC 5.6.2.4]
  polA (LK429_04120): DNA polymerase I [K02335; EC 2.7.7.7]
